Organism: Crenothrix polyspora. Proteins placed by automatic annotation (unreviewed entries).

Sub-pathway: 7,8-dihydroneopterin triphosphate from GTP
Step 1 of 1: GTP cyclohydrolase I (EC 3.5.4.16). Genes: folE (CRENPOLYSF1_1260007, A0A1R4H123), folE (CRENPOLYSF2_560031, A0A1R4HGU0)
  GTP + H2O = 7,8-dihydroneopterin 3'-triphosphate + formate + H(+) [RHEA:17473]

Pathway: 7,8-dihydroneopterin triphosphate biosynthesis (cofactor biosynthesis) in Crenothrix polyspora.
